Cholesterol metabolism in Brachyspira aalborgi PC2022III
Subsystem of AGORA2 Brachyspira aalborgi PC2022III, a genome-scale metabolic model of Brachyspira aalborgi PC2022III, version 2.01. It holds 3 reactions and 2 genes.

reaction | equation | compartment | EC | gene rule | PMID
DMATT: Dimethylallyltranstransferase | Dimethylallyl diphosphate + Isopentenyl diphosphate → Geranyl diphosphate + Diphosphate | cytosol | 2.5.1.1 | unknown genes and Brachyspira_aalborgi_PC2022III__.RAST.CDS.1496 | -
GRTT: Geranyltranstransferase | Geranyl diphosphate + Isopentenyl diphosphate → Farnesyl diphosphate + Diphosphate | cytosol | 2.5.1.10 | Brachyspira_aalborgi_PC2022III__.RAST.CDS.1496 and unknown genes | -
FT: Farnesyltranstransferase (Trans, Trans, Cis-Geranylgeranyl Diphosphate-Generating) | Farnesyl diphosphate + Isopentenyl diphosphate → Diphosphate + trans,trans,cis-Geranylgeranyl diphosphate | cytosol | 2.5.1.- | Brachyspira_aalborgi_PC2022III__.RAST.CDS.1249 | -